MapMan bin: Chromatin organisation > histone chaperone activities > CAF1 histone chaperone complex
Species: Cucumis sativus
Database: MapMan bin assignment (MapMan store resource 536)
Identifier: 12.2.1
Parent bin: Chromatin organisation > histone chaperone activities
Child terms with annotated genes: Chromatin organisation > histone chaperone activities > CAF1 histone chaperone complex > component CAF1a/FAS1 (1); Chromatin organisation > histone chaperone activities > CAF1 histone chaperone complex > component CAF1b/FAS2 (1); Chromatin organisation > histone chaperone activities > CAF1 histone chaperone complex > component CAF1c/MSI (3)

Chromatin organisation > histone chaperone activities > CAF1 histone chaperone complex > component CAF1a/FAS1 (1):
csav3_2g010280

Chromatin organisation > histone chaperone activities > CAF1 histone chaperone complex > component CAF1b/FAS2 (1):
- csav3_6g041720

Chromatin organisation > histone chaperone activities > CAF1 histone chaperone complex > component CAF1c/MSI (3):
csav3_1g040460, csav3_7g001000, csav3_3g010230
